L-lysine biosynthesis via DAP pathway in Sphaerisporangium album

Class: Amino-acid biosynthesis. Proteins placed by automatic annotation (unreviewed entries).

Sub-pathway: (S)-tetrahydrodipicolinate from L-aspartate
Step 1 of 4: aspartate kinase (EC 2.7.2.4). Genes: DQ384_17985 (A0A367FI39)
  L-aspartate + ATP = 4-phospho-L-aspartate + ADP [RHEA:23776]
Step 2 of 4: aspartate-semialdehyde dehydrogenase (EC 1.2.1.11). Genes: asd (DQ384_17980, A0A367FKG1)
  L-aspartate 4-semialdehyde + phosphate + NADP(+) = 4-phospho-L-aspartate + NADPH + H(+) [RHEA:24284]
Step 3 of 4: 4-hydroxy-tetrahydrodipicolinate synthase (EC 4.3.3.7). Genes: dapA (DQ384_03230, A0A367FQK4)
  L-aspartate 4-semialdehyde + pyruvate = (2S,4S)-4-hydroxy-2,3,4,5-tetrahydrodipicolinate + H2O + H(+) [RHEA:34171]
Step 4 of 4: 4-hydroxy-tetrahydrodipicolinate reductase (EC 1.17.1.8). Genes: dapB (DQ384_03195, A0A367FSG3)
  (S)-2,3,4,5-tetrahydrodipicolinate + NADP(+) + H2O = (2S,4S)-4-hydroxy-2,3,4,5-tetrahydrodipicolinate + NADPH + H(+) [RHEA:35331]
  (S)-2,3,4,5-tetrahydrodipicolinate + NAD(+) + H2O = (2S,4S)-4-hydroxy-2,3,4,5-tetrahydrodipicolinate + NADH + H(+) [RHEA:35323]

Sub-pathway: DL-2,6-diaminopimelate from LL-2,6-diaminopimelate
Step 1 of 1: diaminopimelate epimerase (EC 5.1.1.7). Genes: dapF (DQ384_03490, A0A367FRM4)
  (2S,6S)-2,6-diaminopimelate = meso-2,6-diaminopimelate [RHEA:15393]

Sub-pathway: L-lysine from DL-2,6-diaminopimelate
Step 1 of 1: diaminopimelate decarboxylase (EC 4.1.1.20). Genes: lysA (DQ384_33375, A0A367F255), lysA (DQ384_13175, A0A367FKY7)
  meso-2,6-diaminopimelate + H(+) = L-lysine + CO2 [RHEA:15101]
